# Cytoskeleton organisation > microtubular network > alpha-beta-Tubulin heterodimer > component beta-Tubulin

Organism: Ceratophyllum demersum
Source: MapMan bin assignment (PLAZA 5.0)

Genes assigned to this bin (7):
- CDE01G0343
- CDE04G1427
- CDE04G3592
- CDE05G3250
- CDE06G2420
- CDE09G1359
- CDE11G0962

Identifier: 20.1.1.2
Parent bin: Cytoskeleton organisation > microtubular network > alpha-beta-Tubulin heterodimer
